L-alanine degradation via dehydrogenase pathway in Glycomyces buryatensis

Class: Amino-acid degradation. Proteins placed by automatic annotation (unreviewed entries).

Sub-pathway: NH(3) and pyruvate from L-alanine
Step 1 of 1: alanine dehydrogenase (EC 1.4.1.1). Genes: ald (FAB82_11915, A0A4S8QAT2)
  L-alanine + NAD(+) + H2O = pyruvate + NH4(+) + NADH + H(+) [RHEA:18405]
